Organism: Homo sapiens
Evidence: text mining, prediction, high-throughput screens or automatic expansion of pathway diagrams; not curated as such by hand

Text-mined or predicted regulation:
- Transcription factors without a cited paper, each regulates transcription of [this gene product]: CEBPA, CTCF, E2F1, EGR1, ESR1, FOXA1, GATA2, MITF, PRDM14, SOX2, STAT1, TFAP2C [PAZAR, DoRothEA confidence D]; PRDM1 [ReMap, DoRothEA confidence D]

Target: FAM9B
Identifier: Q8IZU0
Protein name: Protein FAM9B